Organism: Candidatus Burkholderia verschuerenii. Proteins placed by automatic annotation (unreviewed entries).

Sub-pathway: L-valine from pyruvate
Step 1 of 4: acetolactate synthase (EC 2.2.1.6). Genes: BVER_02725 (A0A0L0M4X0), BVER_02726 (A0A0L0M4X1)
  2 pyruvate + H(+) = (2S)-2-acetolactate + CO2 [RHEA:25249]
Step 2 of 4: ketol-acid reductoisomerase (NADP(+)) (EC 1.1.1.86); ketol-acid reductoisomerase [NAD(P)(+)] (EC 1.1.1.383). Genes: ilvC (BVER_02727, A0A0L0M3V3)
  (2R)-2,3-dihydroxy-3-methylbutanoate + NADP(+) = (2S)-2-acetolactate + NADPH + H(+) [RHEA:22068]
  (2R,3R)-2,3-dihydroxy-3-methylpentanoate + NADP(+) = (S)-2-ethyl-2-hydroxy-3-oxobutanoate + NADPH + H(+) [RHEA:13493]
Step 3 of 4: dihydroxy-acid dehydratase (EC 4.2.1.9). Genes: BVER_03700 (A0A0L0MCK8)
  (2R)-2,3-dihydroxy-3-methylbutanoate = 3-methyl-2-oxobutanoate + H2O [RHEA:24809]
Step 3 of 4: dihydroxy-acid dehydratase (EC 4.2.1.9). Genes: ilvD (BVER_00644c, A0A0L0MBK2)
  (2R)-2,3-dihydroxy-3-methylbutanoate = 3-methyl-2-oxobutanoate + H2O [RHEA:24809]
  (2R,3R)-2,3-dihydroxy-3-methylpentanoate = (S)-3-methyl-2-oxopentanoate + H2O [RHEA:27694]

Pathway: L-valine biosynthesis (amino-acid biosynthesis) in Candidatus Burkholderia verschuerenii.
